# Cell wall > cell wall proteins > hydroxyproline-rich glycoproteins > arabinogalactan proteins (AGPs) > glycoproteins > fasciclin-type arabinogalactan protein

Organism: Arabidopsis thaliana
Source: MapMan bin assignment (Mercator4 X4, Ensembl Plants 39)

Genes assigned to this bin (18):
FLA13, AT5G05650, FLA5, FLA20, FLA14, FLA15, FLA1, FLA2, FLA18, FLA21, FLA6, FLA3, FLA11, FLA16, FLA12, FLA7, FLA8, FLA9

Identifier: 21.4.1.1.2.2
Parent bin: Cell wall > cell wall proteins > hydroxyproline-rich glycoproteins > arabinogalactan proteins (AGPs) > glycoproteins
